Urea cycle in Stylophora pistillata

Class: Nitrogen metabolism. Proteins placed by automatic annotation (unreviewed entries).

Sub-pathway: (N(omega)-L-arginino)succinate from L-aspartate and L-citrulline
Step 1 of 1: argininosuccinate synthase (EC 6.3.4.5). Genes: ass1 (AWC38_SpisGene8708, A0A2B4S7F2)
  L-citrulline + L-aspartate + ATP = 2-(N(omega)-L-arginino)succinate + AMP + diphosphate + H(+) [RHEA:10932]

Sub-pathway: L-ornithine and urea from L-arginine
Step 1 of 1: arginase (EC 3.5.3.1). Genes: ARG1 (AWC38_SpisGene18731, A0A2B4RJG8)
  L-arginine + H2O = urea + L-ornithine [RHEA:20569]

Not placed at a step:
Other members. Genes: OTC (AWC38_SpisGene422, A0A2B4SXF3)
